Organism: Crypturellus soui. Proteins placed by automatic annotation (unreviewed entries).

Sub-pathway: betaine aldehyde from choline (cytochrome c reductase route)
Step 1 of 1: choline dehydrogenase (EC 1.1.99.1). Genes: Chdh (CRYSOU_R10429, A0A7K4KED4)
  choline + A = betaine aldehyde + AH2 [RHEA:17433]

Pathway: betaine biosynthesis via choline pathway (amine and polyamine biosynthesis) in Crypturellus soui.
